OR6C75
Organism: Homo sapiens
Evidence: text mining, prediction, high-throughput screens or automatic expansion of pathway diagrams; not curated as such by hand
Identifier: A6NL08
Protein name: Olfactory receptor 6C75

Text-mined or predicted regulation:
1. Transcription factors without a cited paper, each regulates transcription of OR6C75: E2F1, STAT1 [PAZAR, DoRothEA confidence D]

Intercellular roles and location: cell surface, plasma membrane, receptor, transmembrane